Riboflavin biosynthesis in Natronosporangium hydrolyticum

Class: Cofactor biosynthesis. Proteins placed by automatic annotation (unreviewed entries).

Sub-pathway: 2-hydroxy-3-oxobutyl phosphate from D-ribulose 5-phosphate
Step 1 of 1: 3,4-dihydroxy-2-butanone-4-phosphate synthase (EC 4.1.99.12); GTP cyclohydrolase II (EC 3.5.4.25). Genes: ribBA (JQS43_12375, A0A895YT42)
  D-ribulose 5-phosphate = (2S)-2-hydroxy-3-oxobutyl phosphate + formate + H(+) [RHEA:18457]
  GTP + 4 H2O = 2,5-diamino-6-hydroxy-4-(5-phosphoribosylamino)-pyrimidine + formate + 2 phosphate + 3 H(+) [RHEA:23704]

Sub-pathway: 5-amino-6-(D-ribitylamino)uracil from GTP
Step 1 of 4: GTP cyclohydrolase II (EC 3.5.4.25). Genes: ribA (JQS43_13940, A0A895YGH3)
  GTP + 4 H2O = 2,5-diamino-6-hydroxy-4-(5-phosphoribosylamino)-pyrimidine + formate + 2 phosphate + 3 H(+) [RHEA:23704]
Step 2 of 4: diaminohydroxyphosphoribosylaminopyrimidine deaminase (EC 3.5.4.26); 5-amino-6-(5-phosphoribosylamino)uracil reductase (EC 1.1.1.193). Genes: ribD (JQS43_12365, A0A895YQG5)
  2,5-diamino-6-hydroxy-4-(5-phosphoribosylamino)-pyrimidine + H2O + H(+) = 5-amino-6-(5-phospho-D-ribosylamino)uracil + NH4(+) [RHEA:21868]
  5-amino-6-(5-phospho-D-ribitylamino)uracil + NADP(+) = 5-amino-6-(5-phospho-D-ribosylamino)uracil + NADPH + H(+) [RHEA:17845]

Sub-pathway: riboflavin from 2-hydroxy-3-oxobutyl phosphate and 5-amino-6-(D-ribitylamino)uracil
Step 1 of 2: 6,7-dimethyl-8-ribityllumazine synthase (EC 2.5.1.78). Genes: ribH (JQS43_12380, A0A895YSJ4)
  (2S)-2-hydroxy-3-oxobutyl phosphate + 5-amino-6-(D-ribitylamino)uracil = 6,7-dimethyl-8-(1-D-ribityl)lumazine + phosphate + 2 H2O + H(+) [RHEA:26152]
